MapMan bin: Cell division > cell cycle organisation > chromosome segregation > microtubule destabilizing motor protein (Kinesin-13)
Species: Arabidopsis thaliana
Database: MapMan bin assignment (MapMan store resource 532)
Identifier: 13.2.3.4
Parent bin: Cell division > cell cycle organisation > chromosome segregation

Genes assigned to this bin (2):
- KINESIN-13A (P-loop containing nucleoside triphosphate hydrolases superfamily protein)
- AT3G16060 (ATP binding microtubule motor family protein)
